Valine, leucine and isoleucine biosynthesis in unclassified Prevotella (metagenomic species pangenome msp_1350)
Subsystem of Gut microbiome atlas model msp_1350, a genome-scale metabolic model of unclassified Prevotella (metagenomic species pangenome msp_1350). It holds 13 reactions.
The model file names no subsystems; reactions are grouped by the subsystem or pathway that their identifiers have in BiGG, VMH, KEGG or MetaCyc, so a group may be only a fragment of its pathway.

1. rxn00735, EC 1.1.1.85
   NADH + CO2 + 2-Oxobutyrate ⇌ NAD + D-erythro-3-Methylmalate  (cytosol)

2. rxn02751
   H2O + Citraconate ⇌ D-erythro-3-Methylmalate  (cytosol)

3. 3-Carboxy-3-hydroxy-4-methylpentanoate 3-methyl-2-oxobutanoate-lyase, EC 2.3.3.13, 4.1.3.12
   H2O + Acetyl-CoA + 3-Methyl-2-oxobutanoate → CoA + H+ + 2-Isopropylmalate  (cytosol)

4. 2-Isopropylmalate hydro-lyase, EC 4.2.1.33
   2-Isopropylmalate ⇌ H2O + 2-Isopropylmaleate  (cytosol)

5. 3-Isopropylmalate hydro-lyase, EC 4.2.1.33
   3-Isopropylmalate ⇌ H2O + 2-Isopropylmaleate  (cytosol)

6. 3-Isopropylmalate:NAD+ oxidoreductase, EC 1.1.1.85
   NAD + 3-Isopropylmalate ⇌ NADH + H+ + 2-isopropyl-3-oxosuccinate  (cytosol)

7. (R)-2,3-Dihydroxy-3-methylbutanoate:NADP+ oxidoreductase, EC 1.1.1.86
   NADPH + H+ + 2-Oxo-3-hydroxyisovalerate → NADP + 2,3-Dihydroxy-isovalerate  (cytosol)

8. rxn05109, EC 2.3.3.-, 2.3.1.182
   H2O + Pyruvate + Acetyl-CoA → CoA + H+ + D-Citramalate  (cytosol)

9. (R)-2-Methylmalate hydro-lyase, EC 4.2.1.35
   D-Citramalate ⇌ H2O + Citraconate  (cytosol)

10. 2-aceto-2-hydroxybutanoate synthase, EC 4.1.3.18
   Pyruvate + H+ + 2-Oxobutyrate → CO2 + 2-Aceto-2-hydroxybutanoate  (cytosol)

11. (S)-2-Aceto-2-hydroxybutanoate:NADP+ oxidoreductase (isomerizing), EC 1.1.1.86, 5.4.99.3
   2-Aceto-2-hydroxybutanoate ⇌ (R)-3-Hydroxy-3-methyl-2-oxopentanoate  (cytosol)

12. (R)-2,3-Dihydroxy-3-methylpentanoate:NADP+ oxidoreductase, EC 1.1.1.86
   NADPH + H+ + (R)-3-Hydroxy-3-methyl-2-oxopentanoate → NADP + 2,3-Dihydroxy-3-methylvalerate  (cytosol)

13. (R)-2,3-Dihydroxy-3-methylpentanoate hydro-lyase, EC 4.2.1.9
   2,3-Dihydroxy-3-methylvalerate → H2O + 3MOP  (cytosol)